Organism: Camellia sinensis
Source: TeaCyc enzyme list, placed on PMN pathways by enzyme name (computationally predicted pathway/genome database)

Steps:
1. laurate + NADH + dioxygen + H+ => 12-hydroxylaurate + NAD+ + H2O (EC 1.14.13)
   no enzyme is linked to this step in the database
2. laurate + NADPH + dioxygen + H+ => 11-hydroxydodecanoate + NADP+ + H2O (EC 1.14.13)
   enzyme: laurate 11-monooxygenase, encoded by CSS0000107, CSS0001144, CSS0026491, CSS0005919, CSS0029119, CSS0013192, CSS0013676

Genes (7): CSS0000107, CSS0001144, CSS0026491, CSS0005919, CSS0029119, CSS0013192, CSS0013676

Pathway name: ω- hydroxylation of laurate

Identifier: PWY-6468
Pathway class: Unusual Fatty Acid Biosynthesis
Evidence in the reference record: computational

Summary (from the reference record of this pathway):
Omega fatty acids are hypothesized to play a role in cell signaling processes. They also present an alternate route for fatty acid metabolism. Mammalian omega hydroxylases such as the ones in rat and humans have shown to be responsible for the metabolism of arachidonic acid to its omega hydroxy derivatives reviewed here [PMID 11513330]. Fatty acid monooxygenases found in tubers were speculated to play a part in plant defense, as they form suberin. Their role in suberization during wound healing in tubers was demonstrated in studies conducted in 1978 [PMID 16662431], [PMID 710415]. Subsequently omega fatty acid hydroxylases have been demonstrated to play a role in plant defense in the model plant Arabidopsis [PMID 17868380]. Vicia sativa seedlings hydroxylate ω-1 laurate exclusively at the methyl terminus, and this has helped in the development of an experimental system to study the stereochemistry and regioselectivity of fatty acid hydroxylases. A single cytochrome P-450 isoenzyme from Vicia sativa microsomes are able to ω-hydroxylaurate and in-chain unsaturated analogs, and to epoxygenate 11-dodecenoic acid [PMID 1543735]. 11-Dodecynoic acid is a potent and specific inactivator of Vicia sativa [PMID 3341756] and Helianthus tuberosus lauric ω-hydroxylases [PMID 6742847].
